Pathway: Carbon fixation in photosynthetic organisms - Sporosarcina pasteurii
KEGG pathway spae00710
Organism: Sporosarcina pasteurii (Prokaryotes > Bacteria > Bacilli > Sporosarcina)
Derived from the reference map by orthology, which does not show that the pathway is active here.
Only part of this genome's gene assignments is listed here.
Class: Metabolism > Energy metabolism

## Reductive pentose phosphate cycle (Calvin cycle) (module M00165, partly present)
1) CO2 + D-Ribulose 1,5-bisphosphate => 3-Phospho-D-glycerate. Reaction R00024.
2) 3-Phospho-D-glycerate => 3-Phospho-D-glyceroyl phosphate. ATP + 3-Phospho-D-glycerate <=> ADP + 3-Phospho-D-glyceroyl phosphate (R01512, EC 2.7.2.3). Catalysed by phosphoglycerate kinase: E2C16_00930.
3) 3-Phospho-D-glyceroyl phosphate => D-Glyceraldehyde 3-phosphate. D-Glyceraldehyde 3-phosphate + Orthophosphate + NAD+ <=> 3-Phospho-D-glyceroyl phosphate + NADH + H+ (R01061, EC 1.2.1.12, 1.2.1.59). Catalysed by glyceraldehyde 3-phosphate dehydrogenase (phosphorylating): gap (E2C16_00925); glyceraldehyde-3-phosphate dehydrogenase (NAD(P)+) (phosphorylating): E2C16_02830. Alternatively: D-Glyceraldehyde 3-phosphate + Orthophosphate + NADP+ <=> 3-Phospho-D-glyceroyl phosphate + NADPH + H+ (R01063, EC 1.2.1.59). Catalysed by glyceraldehyde-3-phosphate dehydrogenase (NAD(P)+) (phosphorylating): E2C16_02830.
4) D-Glyceraldehyde 3-phosphate <=> Glycerone phosphate (R01015, EC 5.3.1.1). Catalysed by triosephosphate isomerase (TIM): E2C16_00935.
5) D-Glyceraldehyde 3-phosphate + Glycerone phosphate => D-Fructose 1,6-bisphosphate. D-Fructose 1,6-bisphosphate <=> Glycerone phosphate + D-Glyceraldehyde 3-phosphate (R01068, EC 4.1.2.13). Catalysed by fructose-bisphosphate aldolase, class II: E2C16_11625.
6) D-Fructose 1,6-bisphosphate => D-Fructose 6-phosphate. D-Fructose 1,6-bisphosphate + H2O <=> D-Fructose 6-phosphate + Orthophosphate (R00762, EC 3.1.3.11). Catalysed by fructose-1,6-bisphosphatase II: glpX (E2C16_10785), glpX (E2C16_11610).
7) D-Fructose 6-phosphate + D-Glyceraldehyde 3-phosphate <=> D-Erythrose 4-phosphate + D-Xylulose 5-phosphate (R01067, EC 2.2.1.1). Catalysed by transketolase: tkt (E2C16_08190).
8) D-Erythrose 4-phosphate + Glycerone phosphate => Sedoheptulose 1,7-bisphosphate. Sedoheptulose 1,7-bisphosphate <=> Glycerone phosphate + D-Erythrose 4-phosphate (R01829, EC 4.1.2.13). Catalysed by fructose-bisphosphate aldolase, class II: E2C16_11625.
9) From the product of step 7: D-Erythrose 4-phosphate + D-Fructose 6-phosphate => Sedoheptulose 7-phosphate + D-Glyceraldehyde 3-phosphate. Sedoheptulose 7-phosphate + D-Glyceraldehyde 3-phosphate <=> D-Erythrose 4-phosphate + D-Fructose 6-phosphate (R08575, EC 2.2.1.2). Catalysed by transaldolase: fsa (E2C16_11620).
10) From the product of step 8: Sedoheptulose 1,7-bisphosphate => Sedoheptulose 7-phosphate. Reaction R01845.
11) Sedoheptulose 7-phosphate + D-Glyceraldehyde 3-phosphate <=> D-Ribose 5-phosphate + D-Xylulose 5-phosphate (R01641, EC 2.2.1.1). Catalysed by transketolase: tkt.
12) D-Ribose 5-phosphate <=> D-Ribulose 5-phosphate (R01056, EC 5.3.1.6). Catalysed by ribose 5-phosphate isomerase B: E2C16_10800, rpiB (E2C16_11560).
13) From the product of step 11: D-Xylulose 5-phosphate => D-Ribulose 5-phosphate. D-Ribulose 5-phosphate <=> D-Xylulose 5-phosphate (R01529, EC 5.1.3.1). Catalysed by ribulose-phosphate 3-epimerase: E2C16_08845.
14) D-Ribulose 5-phosphate => D-Ribulose 1,5-bisphosphate. Reaction R01523.

## Further reactions
Oxaloacetate => (S)-Malate. (S)-Malate + NAD+ <=> Oxaloacetate + NADH + H+ (R00342, EC 1.1.1.37). Catalysed by malate dehydrogenase: mdh (E2C16_02785).
Oxaloacetate => Phosphoenolpyruvate. ATP + Oxaloacetate <=> ADP + Phosphoenolpyruvate + CO2 (R00341, EC 4.1.1.49). Catalysed by phosphoenolpyruvate carboxykinase (ATP): pckA (E2C16_01710).
